Organism: Breznakiella homolactica RmG30, genome GCF_016616095.2 (Spirochaetota); 20 of 21 orthologous groups of one pathway present.

- RpsB, Ribosomal protein S2 (COG0052): JFL75_RS03930 (WP_215625395.1, 296 aa)
- RpsC, Ribosomal protein S3 (COG0092): JFL75_RS17405 (WP_215627945.1, 234 aa)
- RpsD, Ribosomal protein S4 or related protein (COG0522): JFL75_RS17495 (WP_215627962.1, 211 aa)
- RpsE, Ribosomal protein S5 (COG0098): JFL75_RS17460 (WP_215628645.1, 177 aa)
- RpsF, Ribosomal protein S6 (COG0360): JFL75_RS03855 (WP_215625380.1, 93 aa)
- RpsG, Ribosomal protein S7 (COG0049): JFL75_RS17360 (WP_215627936.1, 156 aa)
- RpsH, Ribosomal protein S8 (COG0096): JFL75_RS17445 (WP_215627953.1, 132 aa)
- RpsI, Ribosomal protein S9 (COG0103): JFL75_RS12385 (WP_215626996.1, 130 aa)
- RpsJ, Ribosomal protein S10 (COG0051): JFL75_RS17370 (WP_215627938.1, 102 aa)
- RpsK, Ribosomal protein S11 (COG0100): JFL75_RS17490 (WP_215627961.1, 127 aa)
- RpsL, Ribosomal protein S12 (COG0048): JFL75_RS17355 (WP_215627935.1, 124 aa)
- RpsM, Ribosomal protein S13 (COG0099): JFL75_RS17485 (WP_215627960.1, 121 aa)
- RpsN, Ribosomal protein S14 (COG0199): JFL75_RS17440 (WP_215627952.1, 61 aa)
- RpsO, Ribosomal protein S15P/S13E (COG0184): JFL75_RS04480 (WP_215625492.1, 89 aa)
- RpsP, Ribosomal protein S16 (COG0228): JFL75_RS12475 (WP_215627012.1, 82 aa)
- RpsQ, Ribosomal protein S17 (COG0186): JFL75_RS17420 (WP_215627948.1, 90 aa)
- RpsR, Ribosomal protein S18 (COG0238): JFL75_RS03865 (WP_215625382.1, 107 aa)
- RpsS, Ribosomal protein S19 (COG0185): JFL75_RS17395 (WP_215627943.1, 93 aa)
- RpsT, Ribosomal protein S20 (COG0268): JFL75_RS05550 (WP_215625696.1, 91 aa)
- RpsU, Ribosomal protein S21 (COG0828): JFL75_RS09060 (WP_215626361.1, 67 aa)
Not found in this genome: RpsA (COG0539)

Pathway or system: Ribosome 30S subunit.
